Pathway: Cysteine and methionine metabolism - Halarchaeum sp. CBA1220
KEGG pathway halr00270
Organism: Halarchaeum sp. CBA1220 (Prokaryotes > Archaea > Methanobacteriota > Halarchaeum)
Genes are placed on KEGG's reference pathway by orthology. The organism may not use every step.
Class: Metabolism > Amino acid metabolism

Cysteine and methionine are sulfur-containing amino acids. Cysteine is synthesized from serine through different pathways in different organism groups. In bacteria and plants, cysteine is converted from serine (via acetylserine) by transfer of hydrogen sulfide. In animals, methionine-derived homocysteine is used as sulfur source and its condensation product with serine (cystathionine) is converted to cysteine. Cysteine is metabolized to pyruvate in multiple routes. Methionine is an essential amino acid, which animals cannot synthesize. In bacteria and plants, methionine is synthesized from aspartate. S-Adenosylmethionine (SAM), synthesized from methionine and ATP, is a methyl group donor in many important transfer reactions including DNA methylation for regulation of gene expression. SAM may also be used to regenerate methionine in the methionine salvage pathway.

Cysteine biosynthesis, serine => cysteine (module M00021, complete in this genome):
Step 1: L-Serine <=> O-Acetyl-L-serine. L-Serine + Acetyl-CoA <=> O-Acetyl-L-serine + CoA (R00586, EC 2.3.1.30). Catalysed by serine O-acetyltransferase: cysE (EFA46_000125).
Step 2: O-Acetyl-L-serine + Hydrogen sulfide => L-Cysteine. O-Acetyl-L-serine + Hydrogen sulfide <=> L-Cysteine + Acetate (R00897, EC 2.5.1.47). Catalysed by cysteine synthase: EFA46_000065, cysK (EFA46_013675).

Methionine biosynthesis, aspartate => homoserine => methionine (module M00017, partly present):
Step 1: L-Aspartate => 4-Phospho-L-aspartate. ATP + L-Aspartate <=> ADP + 4-Phospho-L-aspartate (R00480, EC 2.7.2.4). Catalysed by aspartate kinase: EFA46_003900.
Step 2: 4-Phospho-L-aspartate => L-Aspartate 4-semialdehyde. L-Aspartate 4-semialdehyde + Orthophosphate + NADP+ <=> 4-Phospho-L-aspartate + NADPH + H+ (R02291, EC 1.2.1.11). Catalysed by aspartate-semialdehyde dehydrogenase: asd (EFA46_000585).
Step 3: L-Aspartate 4-semialdehyde <=> L-Homoserine. L-Homoserine + NAD+ <=> L-Aspartate 4-semialdehyde + NADH + H+ (R01773, EC 1.1.1.3). Catalysed by homoserine dehydrogenase: EFA46_005040, EFA46_013490. Alternatively: L-Homoserine + NADP+ <=> L-Aspartate 4-semialdehyde + NADPH + H+ (R01775, EC 1.1.1.3). Catalysed by homoserine dehydrogenase: EFA46_005040, EFA46_013490.
Step 4: L-Homoserine <=> O-Succinyl-L-homoserine. Succinyl-CoA + L-Homoserine <=> CoA + O-Succinyl-L-homoserine (R01777, EC 2.3.1.46). Catalysed by homoserine O-acetyltransferase/O-succinyltransferase: EFA46_004215.
Step 5: O-Succinyl-L-homoserine => L-Cystathionine. Reaction R03260. No gene is listed for this step.
Step 6: From the product of step 3: L-Homoserine => O-Phospho-L-homoserine. ATP + L-Homoserine <=> ADP + O-Phospho-L-homoserine (R01771, EC 2.7.1.39). Catalysed by homoserine kinase: EFA46_000885.
Step 7: O-Phospho-L-homoserine => L-Cystathionine. Reaction R13363. No gene is listed for this step.
Step 8: L-Cystathionine => L-Homocysteine. Reaction R01286. No gene is listed for this step.
Step 9: L-Homocysteine => L-Methionine. 5-Methyltetrahydropteroyltri-L-glutamate + L-Homocysteine <=> Tetrahydropteroyltri-L-glutamate + L-Methionine (R04405, EC 2.1.1.14). Catalysed by 5-methyltetrahydropteroyltriglutamate--homocysteine methyltransferase: EFA46_005565, EFA46_010145, EFA46_010150.

Methionine degradation (module M00035, partly present):
Step 1: L-Methionine => S-Adenosyl-L-methionine. Orthophosphate + Diphosphate + S-Adenosyl-L-methionine <=> ATP + L-Methionine + H2O (R00177, EC 2.5.1.6). Catalysed by S-adenosylmethionine synthetase: EFA46_000045.
Step 2: S-Adenosyl-L-methionine => S-Adenosyl-L-homocysteine. S-Adenosyl-L-methionine + DNA cytosine <=> S-Adenosyl-L-homocysteine + 5-Methylcytosine in DNA (R04858, EC 2.1.1.37). Catalysed by DNA (cytosine-5)-methyltransferase 1: EFA46_015585, EFA46_015630.
Step 3: S-Adenosyl-L-homocysteine => L-Homocysteine. S-Adenosyl-L-homocysteine + H2O <=> Adenosine + L-Homocysteine (R00192, EC 3.13.2.1). Catalysed by adenosylhomocysteinase: EFA46_003495.
Step 4: L-Serine + L-Homocysteine => L-Cystathionine. Reaction R01290. No gene is listed for this step.

Further reactions:
Methanethiol => L-Methionine. O-Acetyl-L-homoserine + Methanethiol <=> L-Methionine + Acetate (R00651, EC 2.5.1.49). Catalysed by O-acetylhomoserine (thiol)-lyase: EFA46_004210, EFA46_013540.
5'-Methylthioadenosine => 5'-S-Methyl-5'-thioinosine. 5'-Methylthioadenosine + H2O <=> 5'-S-Methyl-5'-thioinosine + Ammonia (R09660, EC 3.5.4.31). Catalysed by 5-methylthioadenosine/S-adenosylhomocysteine deaminase: EFA46_000090, EFA46_003485.
S-Inosyl-L-homocysteine => S-Adenosyl-L-homocysteine. S-Adenosyl-L-homocysteine + H2O <=> S-Inosyl-L-homocysteine + Ammonia (R00193, EC 3.5.4.28). Catalysed by 5-methylthioadenosine/S-adenosylhomocysteine deaminase: EFA46_000090, EFA46_003485.
L-Homoserine => O-Acetyl-L-homoserine. Acetyl-CoA + L-Homoserine <=> CoA + O-Acetyl-L-homoserine (R01776, EC 2.3.1.31). Catalysed by homoserine O-acetyltransferase/O-succinyltransferase: EFA46_004215.
O-Acetyl-L-homoserine => L-Homocysteine. O-Acetyl-L-homoserine + Hydrogen sulfide <=> L-Homocysteine + Acetate (R01287, EC 2.5.1.49). Catalysed by O-acetylhomoserine (thiol)-lyase: EFA46_004210, EFA46_013540.
O-Acetyl-L-homoserine => L-Homocysteine. O-Acetyl-L-homoserine + Thiosulfate + Thioredoxin + H+ <=> L-Homocysteine + Sulfite + Thioredoxin disulfide + Acetate (R02026). Catalysed by O-acetylhomoserine (thiol)-lyase: EFA46_004210, EFA46_013540.
2-Oxobutanoate <=> (S)-2-Aminobutanoate. (S)-2-Aminobutanoate + 2-Oxoglutarate <=> 2-Oxobutanoate + L-Glutamate (R10991, EC 2.6.1.42). Catalysed by branched-chain amino acid aminotransferase: EFA46_002470, EFA46_006675.
3-Sulfino-L-alanine => 3-Sulfinylpyruvate. 3-Sulfino-L-alanine + 2-Oxoglutarate <=> 3-Sulfinylpyruvate + L-Glutamate (R02619, EC 2.6.1.1). Catalysed by aspartate aminotransferase: EFA46_007015, EFA46_007950.
Mercaptopyruvate => Pyruvate. Mercaptopyruvate + Thioredoxin <=> Hydrogen sulfide + Pyruvate + Thioredoxin disulfide (R03105, EC 2.8.1.2). Catalysed by thiosulfate/3-mercaptopyruvate sulfurtransferase: EFA46_003995, EFA46_004000.
L-Cysteine <=> Mercaptopyruvate. L-Cysteine + 2-Oxoglutarate <=> Mercaptopyruvate + Glutamate (R00896, EC 2.6.1.1). Catalysed by aspartate aminotransferase: EFA46_007015, EFA46_007950.
L-Cysteate <=> 3-Sulfopyruvate. L-Cysteate + 2-Oxoglutarate <=> 3-Sulfopyruvate + L-Glutamate (R02433, EC 2.6.1.1). Catalysed by aspartate aminotransferase: EFA46_007015, EFA46_007950.
3-Phosphonooxypyruvate <=> 3-Phospho-D-glycerate. 3-Phospho-D-glycerate + NAD+ <=> 3-Phosphonooxypyruvate + NADH + H+ (R01513, EC 1.1.1.95). Catalysed by D-3-phosphoglycerate dehydrogenase / 2-oxoglutarate reductase: EFA46_004260, EFA46_008320, EFA46_013765.
O-Phospho-L-serine => L-Cysteine. O-Phospho-L-serine + Hydrogen sulfide <=> L-Cysteine + Orthophosphate (R07274, EC 2.5.1.47). Catalysed by cysteine synthase: EFA46_000065, cysK.
(2R)-3-Sulfolactate <=> 3-Sulfopyruvate. (2R)-3-Sulfolactate + NAD+ <=> 3-Sulfopyruvate + NADH + H+ (R07136, EC 1.1.1.37). Catalysed by malate dehydrogenase: EFA46_004060.

Compounds on the reference map, across all species:
S-Adenosyl-L-methionine; S-Adenosyl-L-homocysteine; Pyruvate; L-Alanine; L-Aspartate; Glutathione; Sulfate; L-Serine; L-Methionine; Sulfite; L-Cysteine; 2-Oxobutanoate; L-Homocysteine; 5'-Methylthioadenosine; 3-Phospho-D-glycerate; L-Homoserine; Hydrogen sulfide; Methanethiol; L-Aspartate 4-semialdehyde; L-Cystine; L-Cysteate; 3-Sulfino-L-alanine; D-Cysteine; Mercaptopyruvate; O-Acetyl-L-serine; O-Phospho-L-serine; O-Acetyl-L-homoserine; O-Phospho-L-homoserine; O-Succinyl-L-homoserine; S-Adenosylmethioninamine; 4-Methylthio-2-oxobutanoic acid; 1-Aminocyclopropane-1-carboxylate; L-Homocystine; Thiocysteine; Dehydroalanine; L-Cystathionine; (S)-2-Aminobutanoate; L-Methionine S-oxide; 4-Phospho-L-aspartate; 5-Methylthio-D-ribose; N-Formylmethionine; 3-Phosphonooxypyruvate; S-Inosyl-L-homocysteine; S-Ribosyl-L-homocysteine; S-Methyl-5-thio-D-ribose 1-phosphate; S-Methyl-5-thio-D-ribulose 1-phosphate; Nicotianamine; Aminoacyl-L-methionine; S-Glutathionyl-L-cysteine; 3-Sulfinylpyruvate; 3-Sulfopyruvate; 3-Mercaptolactate; S-Sulfo-L-cysteine; Ethylene; 3-(Methylthio)propanoate; Sulfur dioxide; 1-Deoxy-D-xylulose 5-phosphate; HSO3-; (S)-3-Sulfolactate; (2R)-3-Sulfolactate; 1,2-Dihydroxy-5-(methylthio)pent-1-en-3-one; 2,3-Diketo-5-methylthiopentyl-1-phosphate; 2-Hydroxy-3-keto-5-methylthiopentenyl-1-phosphate; N-Acyl-L-homoserine lactone; 5'-S-Methyl-5'-thioinosine; gamma-L-Glutamyl-L-2-aminobutyrate; Ophthalmate; S-Methyl-1-thio-D-xylulose 5-phosphate

Modules complete in this genome:
Cysteine biosynthesis, serine => cysteine (M00021)

Related pathways:
Glycolysis / Gluconeogenesis; Alanine, aspartate and glutamate metabolism; Glycine, serine and threonine metabolism; Valine, leucine and isoleucine biosynthesis; Taurine and hypotaurine metabolism; Glutathione metabolism; Pyruvate metabolism; Propanoate metabolism; Pantothenate and CoA biosynthesis; Terpenoid backbone biosynthesis; Sulfur metabolism
